A KEGG organism pathway
Organism: Nymphaea colorata (blue-petal water lily) (Eukaryotes > Plants > Basal angiosperms > Water-lily family)
Projected from a reference pathway through KEGG orthologs, so not all of it need apply to this organism.

## Reaction sequence 1
(1) 5-Phospho-alpha-D-ribose 1-diphosphate <=> 1-(5-Phospho-D-ribosyl)-ATP. 1-(5-Phospho-D-ribosyl)-ATP + Diphosphate <=> ATP + 5-Phospho-alpha-D-ribose 1-diphosphate (R01071, EC 2.4.2.17). Catalysed by ATP phosphoribosyltransferase: 116259783.
(2) 1-(5-Phospho-D-ribosyl)-ATP => Phosphoribosyl-AMP. 1-(5-Phospho-D-ribosyl)-ATP + H2O <=> Phosphoribosyl-AMP + Diphosphate (R04035, EC 3.6.1.31). Catalysed by phosphoribosyl-AMP cyclohydrolase / phosphoribosyl-ATP pyrophosphohydrolase: 116249331.
(3) Phosphoribosyl-AMP => 5-(5-Phospho-D-ribosylaminoformimino)-1-(5-phosphoribosyl)-imidazole-4-carboxamide. Phosphoribosyl-AMP + H2O <=> 5-(5-Phospho-D-ribosylaminoformimino)-1-(5-phosphoribosyl)-imidazole-4-carboxamide (R04037, EC 3.5.4.19). Catalysed by phosphoribosyl-AMP cyclohydrolase / phosphoribosyl-ATP pyrophosphohydrolase: 116249331.
(4) 5-(5-Phospho-D-ribosylaminoformimino)-1-(5-phosphoribosyl)-imidazole-4-carboxamide <=> N-(5'-Phospho-D-1'-ribulosylformimino)-5-amino-1-(5''-phospho-D-ribosyl)-4-imidazolecarboxamide (R04640, EC 5.3.1.16). Catalysed by phosphoribosylformimino-5-aminoimidazole carboxamide ribotide isomerase: 116247746.
(5) N-(5'-Phospho-D-1'-ribulosylformimino)-5-amino-1-(5''-phospho-D-ribosyl)-4-imidazolecarboxamide => D-erythro-1-(Imidazol-4-yl)glycerol 3-phosphate. N-(5'-Phospho-D-1'-ribulosylformimino)-5-amino-1-(5''-phospho-D-ribosyl)-4-imidazolecarboxamide + L-Glutamine <=> D-erythro-1-(Imidazol-4-yl)glycerol 3-phosphate + 1-(5'-Phosphoribosyl)-5-amino-4-imidazolecarboxamide + L-Glutamate (R04558, EC 4.3.2.10). Catalysed by imidazole glycerol-phosphate synthase: 116266099.
(6) D-erythro-1-(Imidazol-4-yl)glycerol 3-phosphate => 3-(Imidazol-4-yl)-2-oxopropyl phosphate. D-erythro-1-(Imidazol-4-yl)glycerol 3-phosphate <=> 3-(Imidazol-4-yl)-2-oxopropyl phosphate + H2O (R03457, EC 4.2.1.19). Catalysed by imidazoleglycerol-phosphate dehydratase: 116249305.
(7) 3-(Imidazol-4-yl)-2-oxopropyl phosphate <=> L-Histidinol phosphate. L-Histidinol phosphate + 2-Oxoglutarate <=> 3-(Imidazol-4-yl)-2-oxopropyl phosphate + L-Glutamate (R03243, EC 2.6.1.9). Catalysed by histidinol-phosphate aminotransferase: 116267250.
(8) L-Histidinol phosphate => L-Histidinol. L-Histidinol phosphate + H2O <=> L-Histidinol + Orthophosphate (R03013, EC 3.1.3.15). Catalysed by inositol-phosphate phosphatase / L-galactose 1-phosphate phosphatase / histidinol-phosphatase: 116246642.
(9) L-Histidinol => L-Histidinal. L-Histidinol + NAD+ <=> L-Histidinal + NADH + H+ (R03012, EC 1.1.1.23). Catalysed by histidinol dehydrogenase: 116245763.
(10) L-Histidinal => L-Histidine. L-Histidinal + H2O + NAD+ <=> L-Histidine + NADH + H+ (R01163, EC 1.1.1.23). Catalysed by histidinol dehydrogenase: 116245763.

## Further reactions
Imidazole-4-acetaldehyde => Imidazole-4-acetate. Imidazole-4-acetaldehyde + NAD+ + H2O <=> Imidazole-4-acetate + NADH + H+ (R04065, EC 1.2.1.3). Catalysed by aldehyde dehydrogenase (NAD+): 116250570, 116245278, 116266918, 116268098, 116259855; aldehyde dehydrogenase family 7 member A1: 116258957.
Carnosine => beta-Alanyl-N(pi)-methyl-L-histidine. S-Adenosyl-L-methionine + Carnosine <=> S-Adenosyl-L-homocysteine + beta-Alanyl-N(pi)-methyl-L-histidine (R02144, EC 2.1.1.22). Catalysed by carnosine N-methyltransferase: 116256886.

The pathway described above: Histidine metabolism - Nymphaea colorata (blue-petal water lily)
KEGG pathway ncol00340
Class: Metabolism > Amino acid metabolism

## Modules complete in this genome
Histidine biosynthesis, PRPP => histidine (M00026)
